Seita.1G290700 targets
Setaria italica, PlantRegMap

Method: promoter motif matches that lie in conserved elements or pass the FunTFBS conservation filter

Targets with a functional binding site (FunTFBS) (109):
Seita.1G037500, Seita.1G041600, Seita.1G092000, Seita.1G132900, Seita.1G155100, Seita.1G158700, Seita.1G209400, Seita.1G220300, Seita.2G026200, Seita.2G053900, Seita.2G057900, Seita.2G066800, Seita.2G108000, Seita.2G128400, Seita.2G132800, Seita.2G133000, Seita.2G254900, Seita.2G277400, Seita.2G292100, Seita.2G323900, Seita.2G367200, Seita.2G418000, Seita.3G035800, Seita.3G060300, Seita.3G077200,
Seita.3G089300, Seita.3G092900, Seita.3G094700, Seita.3G174600, Seita.3G190900, Seita.3G201100, Seita.3G203300, Seita.3G245200, Seita.3G276200, Seita.3G283000, Seita.3G300500, Seita.3G308200, Seita.3G341700, Seita.3G379900, Seita.3G391600, Seita.3G397100, Seita.4G041600, Seita.4G067900, Seita.4G093200, Seita.4G126100, Seita.4G157700, Seita.4G216900, Seita.4G263200, Seita.5G000800, Seita.5G002100,
Seita.5G010200, Seita.5G027800, Seita.5G088500, Seita.5G115400, Seita.5G122000, Seita.5G127400, Seita.5G155800, Seita.5G167200, Seita.5G169000, Seita.5G233000, Seita.5G403500, Seita.5G438200, Seita.5G447100, Seita.6G050200, Seita.6G143400, Seita.6G205500, Seita.6G236400, Seita.7G019700, Seita.7G025400, Seita.7G040700, Seita.7G045400, Seita.7G047200, Seita.7G106300, Seita.7G106400, Seita.7G109300,
Seita.7G121300, Seita.7G160200, Seita.7G160300, Seita.7G193100, Seita.7G202600, Seita.7G231300, Seita.7G247800, Seita.7G250200, Seita.7G251300, Seita.7G255400, Seita.7G289700, Seita.7G305600, Seita.8G011800, Seita.8G033400, Seita.8G043900, Seita.8G088000, Seita.8G122600, Seita.8G159000, Seita.8G180200, Seita.8G190200, Seita.8G244100, Seita.9G002800, Seita.9G161100, Seita.9G169400, Seita.9G324300,
Seita.9G367600, Seita.9G425600, Seita.9G446000, Seita.9G462800, Seita.9G534900, Seita.J005900, Seita.J016800, Seita.J019200, Seita.J021100

Targets with a motif in a conserved element (371):
Seita.5G295300, Seita.5G190300, Seita.J017700, Seita.6G109700, Seita.2G436200, Seita.9G156000, Seita.3G088200, Seita.1G021000, Seita.4G278500, Seita.2G027700, Seita.J019100, Seita.1G315700, Seita.4G115600, Seita.4G018700, Seita.7G070900, Seita.9G338100, Seita.8G199900, Seita.5G158100, Seita.9G204400, Seita.2G115400, Seita.3G312800, Seita.9G489700, Seita.8G124200, Seita.3G249100, Seita.2G052300,
Seita.9G445900, Seita.J016600, Seita.7G065900, Seita.4G018800, Seita.J009900, Seita.5G256200, Seita.9G422700, Seita.9G554900, Seita.3G381800, Seita.9G080400, Seita.1G174900, Seita.6G009600, Seita.7G247700, Seita.J014400, Seita.5G141300, Seita.J008300, Seita.8G017300, Seita.5G167800, Seita.9G512900, Seita.5G182100, Seita.8G139200, Seita.6G175200, Seita.8G010500, Seita.3G134700, Seita.7G290600,
Seita.1G283000, Seita.J021000, Seita.J013800, Seita.6G190600, Seita.5G388300, Seita.4G249500, Seita.3G275500, Seita.7G202100, Seita.7G017900, Seita.5G054800, Seita.7G125400, Seita.1G365700, Seita.7G044300, Seita.4G051400, Seita.7G120700, Seita.2G368200, Seita.3G064100, Seita.3G138900, Seita.7G112800, Seita.J009200, Seita.5G118600, Seita.8G086800, Seita.9G116500, Seita.1G188500, Seita.4G259600,
Seita.1G112900, Seita.2G294400, Seita.3G172600, Seita.9G415300, Seita.3G165400, Seita.5G365400, Seita.1G349200, Seita.2G170000, Seita.7G247600, Seita.9G493400, Seita.1G081300, Seita.J014500, Seita.7G194500, Seita.9G257700, Seita.3G033800, Seita.6G023300, Seita.3G046900, Seita.J019700, Seita.5G150100, Seita.9G051500, Seita.1G344500, Seita.4G201700, Seita.9G419200, Seita.9G434200, Seita.J010400,
Seita.6G074400, Seita.5G437200, Seita.5G428600, Seita.5G359000, Seita.3G333100, Seita.5G129100, Seita.1G045700, Seita.3G214200, Seita.3G128100, Seita.1G094500, Seita.J020700, Seita.5G362100, Seita.5G002400, Seita.7G059800, Seita.4G145100, Seita.2G368000, Seita.2G103500, Seita.J015400, Seita.2G174700, Seita.9G143200, Seita.8G040900, Seita.8G059100, Seita.5G216500, Seita.5G192400, Seita.7G272300,
Seita.8G195500, Seita.3G330600, Seita.J013600, Seita.2G190300, Seita.2G075200, Seita.9G063700, Seita.9G088300, Seita.3G203000, Seita.1G026300, Seita.9G531500, Seita.J018200, Seita.7G122400, Seita.1G204500, Seita.2G301300, Seita.5G173500, Seita.8G035100, Seita.9G254300, Seita.5G320300, Seita.5G147000, Seita.3G085200, Seita.5G341800, Seita.3G204100, Seita.5G001100, Seita.2G082300, Seita.5G412000,
Seita.J018000, Seita.9G472600, Seita.5G259700, Seita.J021200, Seita.3G226400, Seita.3G291000, Seita.J021600, Seita.9G301400, Seita.J014700, Seita.4G004900, Seita.J009100, Seita.1G343200, Seita.5G085400, Seita.3G278300, Seita.6G087400, Seita.1G081200, Seita.3G358900, Seita.6G237300, Seita.J015300, Seita.7G172000, Seita.5G060400, Seita.9G524000, Seita.5G304300, Seita.7G320100, Seita.5G044600,
Seita.J018500, Seita.2G358500, Seita.7G081600, Seita.7G029400, Seita.6G233300, Seita.6G055100, Seita.J020500, Seita.7G319700, Seita.J021400, Seita.8G058800, Seita.2G237500, Seita.J006400, Seita.1G136700, Seita.6G222800, Seita.8G145900, Seita.9G290800, Seita.4G210400, Seita.3G264200, Seita.J020800, Seita.5G346700, Seita.3G010300, Seita.1G161900, Seita.2G212600, Seita.7G218600, Seita.5G285000,
Seita.J008100, Seita.1G261300, Seita.9G254100, Seita.2G047900, Seita.2G320800, Seita.1G059500, Seita.6G144800, Seita.9G301000, Seita.7G240300, Seita.9G143000, Seita.3G044000, Seita.3G201400, Seita.2G051600, Seita.8G003000, Seita.5G173700, Seita.3G189500, Seita.9G083200, Seita.2G281200, Seita.5G053300, Seita.J015200, Seita.5G290200, Seita.2G036100, Seita.8G195800, Seita.1G378000, Seita.2G097900,
Seita.6G161600, Seita.4G147400, Seita.7G163600, Seita.J019500, Seita.3G161700, Seita.1G288100, Seita.5G195100, Seita.2G425900, Seita.7G273500, Seita.8G166000, Seita.9G197000, Seita.2G156500, Seita.9G314900, Seita.4G127600, Seita.1G140300, Seita.3G072700, Seita.7G143900, Seita.J016300, Seita.J018400, Seita.9G433500, Seita.4G050900, Seita.7G027200, Seita.8G049400, Seita.7G324800, Seita.9G363200,
Seita.3G012400, Seita.8G030500, Seita.1G069300, Seita.J008500, Seita.5G427900, Seita.1G185600, Seita.J013200, Seita.6G120000, Seita.9G318700, Seita.7G267000, Seita.3G379100, Seita.7G210700, Seita.5G050800, Seita.5G145600, Seita.4G033900, Seita.1G315000, Seita.2G071500, Seita.9G550200, Seita.1G140800, Seita.2G051500, Seita.2G091300, Seita.5G065400, Seita.5G137200, Seita.1G188900, Seita.5G134600,
Seita.5G060500, Seita.7G221100, Seita.3G297400, Seita.7G210500, Seita.7G196400, Seita.J020400, Seita.7G311700, Seita.4G029800, Seita.5G309000, Seita.5G207900, Seita.8G198900, Seita.3G267200, Seita.7G021200, Seita.2G021800, Seita.J014200, Seita.8G215300, Seita.9G025900, Seita.3G120300, Seita.J014100, Seita.J016000, Seita.2G178200, Seita.1G369000, Seita.8G024800, Seita.4G037900, Seita.4G174000,
Seita.J020000, Seita.5G081100, Seita.7G144600, Seita.3G125800, Seita.3G398600, Seita.J012700, Seita.9G223400, Seita.5G266600, Seita.J006600, Seita.9G180700, Seita.5G216100, Seita.7G263200, Seita.9G049100, Seita.3G230600, Seita.9G553500, Seita.7G202400, Seita.1G336000, Seita.1G097700, Seita.2G267600, Seita.2G371800, Seita.9G025500, Seita.7G153600, Seita.J006000, Seita.9G425100, Seita.9G549700,
Seita.2G147400, Seita.3G080400, Seita.5G256800, Seita.7G153700, Seita.5G338200, Seita.7G180600, Seita.2G178300, Seita.2G013400, Seita.1G269800, Seita.8G002900, Seita.3G144700, Seita.3G075000, Seita.8G067700, Seita.6G120100, Seita.2G274100, Seita.9G400600, Seita.9G243200, Seita.9G096400, Seita.2G370400, Seita.7G270400, Seita.4G073500, Seita.6G106200, Seita.2G004900, Seita.9G503800, Seita.3G097300,
Seita.7G268100, Seita.J017800, Seita.5G457300, Seita.2G174800, Seita.2G432400, Seita.9G079100, Seita.J020900, Seita.2G415100, Seita.J008000, Seita.J019600, Seita.2G389400, Seita.1G237700, Seita.9G400300, Seita.J012900, Seita.7G235800, Seita.J016500, Seita.2G111100, Seita.9G497000, Seita.2G272500, Seita.5G049400, Seita.7G059900
